Pathway: Carbon fixation pathways in prokaryotes - Tenacibaculum retecalamus
KEGG pathway trt00720
Organism: Tenacibaculum retecalamus (Prokaryotes > Bacteria > Bacteroidota > Tenacibaculum)
Derived from the reference map by orthology, which does not show that the pathway is active here.
Only part of this genome's gene assignments is listed here.
Class: Metabolism > Energy metabolism

Carbon fixation is an important pathway for autotrophs living in various environments. Plants and cyanobacteria fix CO2 as organic compounds using solar energy mainly by the reductive pentose phosphate cycle (also called Calvin cycle, Calvin-Benson cycle, or Calvin-Benson-Bassham cycle). There are, at least, five additional carbon fixation pathways known to exist in autotrophic bacteria and archaea, which differ in reducing compounds, energy source, and oxygen sensitivity of enzymes. (i) The reductive citric acid cycle (Arnon-Buchanan cycle) is found in microaerophiles and anaerobes, such as green sulfur bacteria. In one complete turn of this cycle, four molecules of CO2 are fixed by the enzymes that are sensitive to oxygen, resulting in the production of one molecule of oxaloacetate, which is itself an intermediate of the cycle. (ii) The reductive acetyl-CoA pathway (Wood-Ljungdahl pathway) is found in strictly anaerobic bacteria and archaea (Proteobacteria, Planctomycetes, Spirochaetes, and Euryarchaeota), some of which are methane-forming. A bifunctional enzyme, carbon monoxide dehydrogenase/acetyl-CoA synthase, catalyzes the reactions from CO2 to CO and from CO2 to a methyl group, and then to generate acetyl-CoA. (iii) The 3-hydroxypropionate bicycle is found in some green non-sulphur bacteria of the family Chloroflexaceae. In one complete turn of this bicycle, three molecules of bicarbonate are converted into one molecule of pyruvate. In addition, this bicycle provides the secondary benefit of useful intermediates for biosynthesis: acetyl-CoA, glyoxylate, and succinyl-CoA. (iv) The hydroxypropionate-hydroxybutyrate cycle is found in aerobic Crenarchaeota, Acidianus, Metallosphaera, and Sulfolobales. Some of the intermediates and the carboxylation reactions are the same as in the 3-hydroxypropionate bicycle. One complete turn of this cycle generates two molecules of acetyl-CoA, one of which is reutilized in the the cycle and the other is removed for cell material biosynthesis. (v) The dicarboxylate-hydroxybutyrate cycle was named after its intermediates: succinate (a kind of dicarboxylate) and hydroxybutyrate. This cycle has been found only in Ignicoccus hospitals, a strictly anaerobic hyperthermophilic archaea. Recent genome study suggests that this cycle may exist in Desulfurococcales (to which Ignicoccus belongs) and Thermoproteales (a taxon close to the origin of archaea). The first half of the cycle, from acetyl-CoA to succinate-CoA, corresponds to the reductive citric acid cycle and the latter half of the cycle, from succinate-CoA to two molecules of acetyl-CoA, corresponds to the hydroxypropionate-hydroxybutyrate cycle.

Reactions
* Acetyl-CoA => Malonyl-CoA. ATP + Acetyl-CoA + HCO3- <=> ADP + Orthophosphate + Malonyl-CoA (R00742, EC 6.4.1.2). Catalysed by acetyl-CoA carboxylase, biotin carboxylase subunit: accC (PG912_01780); acetyl-CoA carboxylase carboxyl transferase subunit beta: accD (PG912_02620); acetyl-CoA carboxylase biotin carboxyl carrier protein: accB (PG912_01785).
* (S)-Methylmalonyl-CoA => (R)-Methylmalonyl-CoA. (R)-Methylmalonyl-CoA <=> (S)-Methylmalonyl-CoA (R02765, EC 5.1.99.1). Catalysed by methylmalonyl-CoA/ethylmalonyl-CoA epimerase: mce (PG912_01905).
* (R)-Methylmalonyl-CoA <=> Succinyl-CoA (R00833, EC 5.4.99.2). Catalysed by methylmalonyl-CoA mutase: PG912_10715.
* Succinate <=> Fumarate. Quinone + Succinate <=> Hydroquinone + Fumarate (R02164, EC 1.3.5.1). Catalysed by succinate dehydrogenase flavoprotein subunit: PG912_12680; succinate dehydrogenase iron-sulfur subunit: PG912_12675; succinate dehydrogenase cytochrome b subunit: PG912_12685.
* Acetoacetyl-CoA => Acetyl-CoA. 2 Acetyl-CoA <=> CoA + Acetoacetyl-CoA (R00238, EC 2.3.1.9). Catalysed by acetyl-CoA C-acetyltransferase: PG912_04270.
* Pyruvate => Oxaloacetate. ATP + Pyruvate + HCO3- <=> ADP + Orthophosphate + Oxaloacetate (R00344, EC 6.4.1.1). Catalysed by pyruvate carboxylase: PG912_03275.
* Oxaloacetate => (S)-Malate. (S)-Malate + NAD+ <=> Oxaloacetate + NADH + H+ (R00342, EC 1.1.1.37). Catalysed by malate dehydrogenase: mdh (PG912_03295).
* Succinate => Succinyl-CoA. ATP + Succinate + CoA <=> ADP + Orthophosphate + Succinyl-CoA (R00405, EC 6.2.1.5). Catalysed by succinyl-CoA synthetase alpha subunit: sucD (PG912_07080); succinyl-CoA synthetase beta subunit: sucC (PG912_09905).
* 2-Oxoglutarate => Isocitrate. Isocitrate + NADP+ <=> 2-Oxoglutarate + CO2 + NADPH + H+ (R00267, EC 1.1.1.42). Catalysed by isocitrate dehydrogenase: PG912_08545.
* Isocitrate => cis-Aconitate. Isocitrate <=> cis-Aconitate + H2O (R01900, EC 4.2.1.3). Catalysed by aconitate hydratase: PG912_07510; aconitate hydratase 2 / 2-methylisocitrate dehydratase: PG912_07515.
* cis-Aconitate => Citrate. Citrate <=> cis-Aconitate + H2O (R01325, EC 4.2.1.3). Catalysed by aconitate hydratase: PG912_07510; aconitate hydratase 2 / 2-methylisocitrate dehydratase: PG912_07515.
* Formate + Tetrahydrofolate => 10-Formyltetrahydrofolate. Tetrahydrofolate + Formate + ATP <=> ADP + Orthophosphate + 10-Formyltetrahydrofolate (R00943, EC 6.3.4.3). Catalysed by formate--tetrahydrofolate ligase: PG912_11065.
* 10-Formyltetrahydrofolate => 5,10-Methenyltetrahydrofolate. 5,10-Methenyltetrahydrofolate + H2O <=> 10-Formyltetrahydrofolate + H+ (R01655, EC 3.5.4.9). Catalysed by methylenetetrahydrofolate dehydrogenase (NADP+) / methenyltetrahydrofolate cyclohydrolase: folD (PG912_05995).
* 5,10-Methenyltetrahydrofolate => 5,10-Methylenetetrahydrofolate. 5,10-Methylenetetrahydrofolate + NADP+ <=> 5,10-Methenyltetrahydrofolate + NADPH (R01220, EC 1.5.1.5). Catalysed by methylenetetrahydrofolate dehydrogenase (NADP+) / methenyltetrahydrofolate cyclohydrolase: folD.
* 5,10-Methylenetetrahydrofolate => 5-Methyltetrahydrofolate. 5-Methyltetrahydrofolate + NAD+ <=> 5,10-Methylenetetrahydrofolate + NADH + H+ (R07168, EC 1.5.1.54). Catalysed by methylenetetrahydrofolate reductase (NADH): metF (PG912_05565).
* Acetyl phosphate <=> Acetate. ATP + Acetate <=> ADP + Acetyl phosphate (R00315, EC 2.7.2.1). Catalysed by acetate kinase: PG912_10980.
* Acetate => Acetyl-CoA. ATP + Acetate + CoA <=> AMP + Diphosphate + Acetyl-CoA (R00235, EC 6.2.1.1). Catalysed by acetyl-CoA synthetase: acs (PG912_05205).
